Lipoprotein biosynthesis (diacylglyceryl transfer) in Brachybacterium paraconglomeratum

Class: Protein modification. Proteins placed by automatic annotation (unreviewed entries).

Member: phosphatidylglycerol--prolipoprotein diacylglyceryl transferase (EC 2.5.1.145). Genes: lgt (DS079_15030, A0A3R8SN75)
  L-cysteinyl-[prolipoprotein] + a 1,2-diacyl-sn-glycero-3-phospho-(1'-sn-glycerol) = an S-1,2-diacyl-sn-glyceryl-L-cysteinyl-[prolipoprotein] + sn-glycerol 1-phosphate + H(+) [RHEA:56712]
